One subsystem of EMBL GEMs Coprobacter secundus 177, a genome-scale metabolic model of Coprobacter secundus 177: 4 reactions and 3 genes.
The model file names no subsystems; reactions are grouped by the subsystem or pathway that their identifiers have in BiGG, VMH, KEGG or MetaCyc, so a group may be only a fragment of its pathway.

- D-Fructose 1-phosphate <-> Dihydroxyacetone phosphate + D-Glyceraldehyde in the cytosol. D Fructose 1 phosphate D glyceraldehyde 3 phosphate lyase (EC 4.1.2.13), encoded by WP_021929719.1.
- GTP + H+ + D-Mannose 1-phosphate -> GDP-D-mannose + Diphosphate in the cytosol. Mannose 1 phosphate guanylyltransferase (EC 2.7.7.13), encoded by WP_044226712.1.
- H+ [extracellular space] + L-Rhamnose [extracellular space] -> H+ [cytosol] + L-Rhamnose [cytosol]. L-rhamnose transport via proton symport, encoded by WP_044230127.1.
- NAD+ + D-Sorbitol -> D-Fructose + H+ + NADH in the cytosol. D sorbitol dehydrogenase  D fructose producing (EC 1.1.1.15), no gene assigned.

Subsystem: Fructose and mannose metabolism